# Protein homeostasis > ubiquitin-proteasome system > ubiquitin-fold protein deconjugation > ubiquitin deconjugation > UBP deubiquitinase activities > deubiquitinase (UBP5/8-11)

Organism: Erigeron canadensis
Source: MapMan bin assignment (PLAZA 5.0)

Genes assigned to this bin (6):
- ECA233G5061
- ECA247G1442
- ECA246G0131
- ECA236G3207
- ECA247G2982
- ECA238G3615

Identifier: 19.2.3.1.1.3
Parent bin: Protein homeostasis > ubiquitin-proteasome system > ubiquitin-fold protein deconjugation > ubiquitin deconjugation > UBP deubiquitinase activities
